Pyruvate metabolism in Mycobacterium heraklionense
Subsystem of 512402.5 (emmamglass/ProbioticsAndWomensHealth), a genome-scale metabolic model of Mycobacterium heraklionense. It holds 14 reactions and 34 genes.
The model file names no subsystems; reactions are grouped by the subsystem or pathway that their identifiers have in BiGG, VMH, KEGG or MetaCyc, so a group may be only a fragment of its pathway.
Gene identifiers with a prefix, such as bme:BMEI0164, appear to be sequence matches in KEGG and can belong to other species.

- (R)-S-Lactoylglutathione ⇌ 2-Oxopropanal + GSH in the cytosol. (R)-S-Lactoylglutathione methylglyoxal-lyase (isomerizing) (EC 4.4.1.5), encoded by bme:BMEI0164 or pbv:AR543_15835 or bsol:FSW04_24995 or nph:NP_3948A or rsi:Runsl_4613 or asp:AOR13_1467 or noa:BKM31_38725 or hyt:HXX25_11455 or mmin:MMIN_18180 or rtn:A6122_0786 or btk:BT9727_2965.
- H2O + (R)-S-Lactoylglutathione ⇌ D-Lactate + GSH + H+ in the cytosol. Glyoxalase Ii (EC 3.1.2.6), encoded by nno:NONO_c22870 or dfg:B0537_04190 or capr:EQM14_13845 or mjd:JDM601_2368.
- 2 Cytochrome c3+ + D-Lactate ⇌ Pyruvate + 2 H+ + 2 Cytochrome c2+ in the cytosol. (R)-Lactate:ferricytochrome-c 2-oxidoreductase (EC 1.1.2.4), encoded by rru:Rru_A0442.
- L-Lactate + 2 Cytochrome c3+ ⇌ Pyruvate + 2 H+ + 2 Cytochrome c2+ in the cytosol. L-Lactate Dehydrogenase (Ferricytochrome) (EC 1.1.2.3), encoded by mhib:MHIB_14340 or mmin:MMIN_10490.
- Ferricytochrome b1 + H2O + Pyruvate ⇌ Ferrocytochrome b1 + CO2 + Acetate + 2 H+ in the cytosol. Pyruvate:Ubiquinone Oxidoreductase (EC 1.2.5.1), encoded by nah:F5544_32900 or mmin:MMIN_05160 or mter:4434518_03063.
- ATP + Acetate → Acetyl adenylate + PPi in the cytosol. ATP:acetate adenylyltransferase (EC 6.2.1.1), encoded by mhib:MHIB_32080 or abq:ABAZ39_24685 or msv:Mesil_1587 or rch:RUM_09930.
- CoA + Acetyl adenylate ⇌ AMP + Acetyl-CoA + H+ in the cytosol. Acetyl Adenylate:Coa Acetyltransferase (EC 6.2.1.1), encoded by mhib:MHIB_32080 or abq:ABAZ39_24685 or msv:Mesil_1587 or rch:RUM_09930.
- Glyoxalate + H2O + Acetyl-CoA → CoA + H+ + L-Malate in the cytosol. Malate Synthase (EC 2.3.3.9, 4.1.3.2), encoded by mmin:MMIN_35760.
- NAD + L-Malate ⇌ NADH + CO2 + Pyruvate in the cytosol. 'malic' enzyme (EC 1.1.1.38, 1.1.1.39), encoded by mmin:MMIN_35240 or mmin:MMIN_28420 or pow:IJ21_43660.
- NTP + Pyruvate ⇌ NDP + Phosphoenolpyruvate + H+ in the cytosol. NTP:pyruvate O2-phosphotransferase (EC 2.7.1.40), encoded by mmin:MMIN_37390.
- H2O + ATP + Pyruvate → Phosphate + AMP + Phosphoenolpyruvate + 3 H+ in the cytosol. ATP:pyruvate, water phosphotransferase (EC 2.7.9.2), encoded by mshg:MSG_02796.
- FAD + L-Malate ⇌ Oxaloacetate + FADH2 in the cytosol. (S)-Malate:(acceptor) oxidoreductase (EC 1.1.5.4), encoded by mter:4434518_02521.
- H2O + Acetylphosphate → Phosphate + Acetate + H+ in the cytosol. Acylphosphatase (EC 3.6.1.7), encoded by mhib:MHIB_20870.
- O2 + L-Lactate → H2O + CO2 + Acetate in the cytosol. (S)-Lactate:oxygen 2-oxidoreductase(decarboxylating) (EC 1.13.12.4), encoded by mjd:JDM601_2615.

Genes: bme:BMEI0164, pbv:AR543_15835, bsol:FSW04_24995, nph:NP_3948A, rsi:Runsl_4613, asp:AOR13_1467, noa:BKM31_38725, hyt:HXX25_11455, mmin:MMIN_18180, rtn:A6122_0786, btk:BT9727_2965, mhib:MHIB_32080, abq:ABAZ39_24685, msv:Mesil_1587, rch:RUM_09930, mmin:MMIN_35760, mhib:MHIB_14340, mmin:MMIN_10490, nno:NONO_c22870, dfg:B0537_04190, capr:EQM14_13845, mjd:JDM601_2368, nah:F5544_32900, mmin:MMIN_05160, mter:4434518_03063, mhib:MHIB_20870, rru:Rru_A0442, mmin:MMIN_37390, mjd:JDM601_2615, mshg:MSG_02796, mmin:MMIN_35240, mmin:MMIN_28420, pow:IJ21_43660, mter:4434518_02521